Organism: Raineyella fluvialis. Proteins placed by automatic annotation (unreviewed entries).

Sub-pathway: D-alanine from L-alanine
Step 1 of 1: alanine racemase (EC 5.1.1.1). Genes: alr (Rai3103_02265, A0A5Q2FAD2)
  L-alanine = D-alanine [RHEA:20249]

Pathway: D-alanine biosynthesis (amino-acid biosynthesis) in Raineyella fluvialis.
